# Aminobenzoate degradation - Bacteriovorax stolpii
KEGG pathway bsto00627
Organism: Bacteriovorax stolpii (Prokaryotes > Bacteria > Bdellovibrionota > Bacteriovorax)
The steps and any description are KEGG's general ones. This genome's genes are matched to them by orthology.
Class: Metabolism > Xenobiotics biodegradation and metabolism

Reactions
  Links Ferulate and Feruloyl-CoA. Ferulate + CoA + ATP <=> Feruloyl-CoA + Products of ATP breakdown (R05744, EC 6.2.1.34). Catalysed by trans-feruloyl-CoA synthase: C0V70_10230.
  Crotonoyl-CoA => (S)-3-Hydroxybutanoyl-CoA. (S)-3-Hydroxybutanoyl-CoA <=> Crotonoyl-CoA + H2O (R03026, EC 4.2.1.17). Catalysed by enoyl-CoA hydratase: C0V70_08125.
